Organism: Manihot esculenta
Source: PlantRegMap
Method: promoter scan with the factor's binding motif, no further support

Genes with the motif in their promoter (206):
Manes.01G004200, Manes.01G019400, Manes.01G025000, Manes.01G102600, Manes.01G103500, Manes.01G126300, Manes.01G128100, Manes.01G141400, Manes.01G156300, Manes.01G167500, Manes.01G173000, Manes.01G186500, Manes.01G208800, Manes.01G209900, Manes.01G210400, Manes.01G218500, Manes.01G226700, Manes.01G234400, Manes.02G013400, Manes.02G029200, Manes.02G050500, Manes.02G051600, Manes.02G059100, Manes.02G063700, Manes.02G083500,
Manes.02G087100, Manes.02G101900, Manes.02G108700, Manes.02G127700, Manes.02G130900, Manes.02G132100, Manes.02G136800, Manes.02G157200, Manes.02G172400, Manes.02G193000, Manes.02G193100, Manes.02G195700, Manes.02G225500, Manes.03G015200, Manes.03G082100, Manes.03G084000, Manes.03G105100, Manes.03G106100, Manes.03G114400, Manes.03G128100, Manes.03G177600, Manes.03G209100, Manes.04G005400, Manes.04G011100, Manes.04G019000,
Manes.04G068400, Manes.04G084100, Manes.04G093200, Manes.04G158900, Manes.04G164600, Manes.05G020800, Manes.05G029500, Manes.05G074400, Manes.05G078100, Manes.05G084200, Manes.05G086500, Manes.05G089100, Manes.05G131100, Manes.05G149900, Manes.05G154600, Manes.05G163200, Manes.05G173700, Manes.05G178800, Manes.06G048900, Manes.06G062700, Manes.06G062800, Manes.06G078700, Manes.06G080100, Manes.06G082500, Manes.06G102000,
Manes.06G110100, Manes.06G115600, Manes.06G156300, Manes.07G015500, Manes.07G033200, Manes.07G047800, Manes.07G069200, Manes.07G079800, Manes.07G088300, Manes.07G126400, Manes.08G011100, Manes.08G049800, Manes.08G058600, Manes.08G092700, Manes.08G093200, Manes.08G119800, Manes.08G148000, Manes.08G169500, Manes.09G009500, Manes.09G026600, Manes.09G092200, Manes.09G112100, Manes.09G118700, Manes.09G123000, Manes.09G124900,
Manes.09G130200, Manes.09G157100, Manes.09G161600, Manes.09G164600, Manes.09G164700, Manes.10G010000, Manes.10G021100, Manes.10G025800, Manes.10G039200, Manes.10G043400, Manes.10G055800, Manes.10G127900, Manes.10G128700, Manes.10G128800, Manes.10G136100, Manes.10G147000, Manes.10G148600, Manes.10G151000, Manes.10G151100, Manes.10G153600, Manes.11G038700, Manes.11G060900, Manes.11G083500, Manes.11G108800, Manes.11G147000,
Manes.11G148100, Manes.12G019400, Manes.12G020200, Manes.12G029300, Manes.12G047800, Manes.12G081200, Manes.12G087300, Manes.12G096000, Manes.12G099000, Manes.12G132600, Manes.13G007000, Manes.13G009100, Manes.13G029600, Manes.13G077300, Manes.13G113700, Manes.13G130400, Manes.13G138100, Manes.13G151500, Manes.14G014900, Manes.14G031400, Manes.14G060700, Manes.14G069300, Manes.14G077100, Manes.14G082600, Manes.14G096900,
Manes.14G110100, Manes.14G110300, Manes.14G115300, Manes.14G130300, Manes.14G156900, Manes.15G045300, Manes.15G053600, Manes.15G082500, Manes.15G116100, Manes.15G124400, Manes.15G125500, Manes.15G143400, Manes.15G167300, Manes.15G182600, Manes.15G186200, Manes.16G004800, Manes.16G012700, Manes.16G015800, Manes.16G019800, Manes.16G020700, Manes.16G030600, Manes.16G052600, Manes.16G076600, Manes.16G090100, Manes.16G090500,
Manes.16G090800, Manes.16G091100, Manes.16G098300, Manes.17G032100, Manes.17G039000, Manes.17G051500, Manes.17G051700, Manes.17G054400, Manes.17G078100, Manes.17G109000, Manes.17G114700, Manes.18G035500, Manes.18G051400, Manes.18G053100, Manes.18G056800, Manes.18G061400, Manes.18G070700, Manes.18G079700, Manes.18G080200, Manes.18G093200, Manes.18G126400, Manes.18G143500, Manes.18G144300, Manes.18G146500, Manes.S042700,
Manes.S045800, Manes.S052600, Manes.S070800, Manes.S072000, Manes.S086300, Manes.S110500

Regulon: Manes.09G185300 targets
